One CAZy family.
Mechanism: Inverting e
3D Structure Status: parallel β-helix
Catalytic Nucleophile/Base: Not known
Catalytic Proton Donor: Glu

Activities (name, then the residues and bonds around the reacting bond, then the reactant):
EC 3.2.1.39: glucan endo-b-1,3-glucosidase bDGlcp 1,3 bDGlcp 1,3 bDGlcp 1,3 bDGlcp H2O
EC 3.2.1.58: glucan exo-b-1,3-glucosidase [bDGlcp 1,3 bDGlcp 1,3 bDGlcp H2O
EC 3.2.1.168: Flavonoid 6-O-a-L-rhamnosyl-b-glucosidase [aLRhap 1,6 bDGlcp 1,X flavonoid H2O
Characterized enzymes:
hesperidin 6-O-α-L-rhamnosyl-β-glucosidase (AMIS_8220), EC 3.2.1.168 - Actinoplanes missouriensis 431; GenBank BAL86042.1; UniProt I0GZ55
laminarin-degrading enzyme (AMIS_27790), EC 3.2.1.58 - Actinoplanes missouriensis 431; GenBank BAL87999.1; UniProt I0H4R2
laminarin-degrading enzyme (AMIS_36420), EC 3.2.1.58 - Actinoplanes missouriensis 431; GenBank BAL88862.1; UniProt I0H775
laminarin-degrading enzyme (L083_2417), EC 3.2.1.58 - Actinoplanes sp. N902-109; GenBank AGL15927.1; UniProt R4L928
laminarin-degrading enzyme (Amir_1676), EC 3.2.1.58 - Actinosynnema mirum DSM 43827; GenBank ACU35625.1; UniProt C6WCK8
laminarin-degrading enzyme (STAUR_2771), EC 3.2.1.58 - Allostigmatella aurantiaca DW4/3-1; GenBank ADO70569.1; UniProt E3FMH6
laminarin-degrading enzyme (RAM_26755), EC 3.2.1.58 - Amycolatopsis mediterranei S699; GenBank AEK43828.1; UniProt A0A9R0UAJ7, G0FTE1
β-1,3-glucanase (GluA; AcGluA), EC 3.2.1.58 - Archangium sp. AC19; GenBank UOI39493.1
endo-β-1,3-glucanase / laminarinase (GluA; ALam55A) (Lam55A), EC 3.2.1.39 - Arthrobacter sp. NHB-10; GenBank BAF52916.1; UniProt A4PHQ5
laminarin-degrading enzyme (bgla_2g01330), EC 3.2.1.58 - Burkholderia gladioli BSR3; GenBank AEA62613.1; UniProt F2LJF2
laminarin-degrading enzyme (bpr_I0587), EC 3.2.1.58 - Butyrivibrio proteoclasticus B316; GenBank ADL33332.1; UniProt E0S0K7
bi-functional exo-β-1,3-glucanase and endo-β-1,3-glucanase / laminarinase (Calkro_0111), EC 3.2.1.58 - Caldicellulosiruptor kronotskyensis 2002; GenBank ADQ45027.1; UniProt E4SCH2
laminarin-degrading enzyme (Deipe_2653), EC 3.2.1.58 - Deinococcus peraridilitoris DSM 19664; GenBank AFZ68118.1; UniProt L0A2M0
laminarin-degrading enzyme (Hoch_1480), EC 3.2.1.58 - Haliangium ochraceum DSM 14365; GenBank ACY14033.1; UniProt D0LVP9
laminarin-degrading enzyme (Haur_1518), EC 3.2.1.58 - Herpetosiphon aurantiacus DSM 785; GenBank ABX04162.1; UniProt A9B4J7
laminarin-degrading enzyme (ML5_0893), EC 3.2.1.58 - Micromonospora sp. L5; GenBank ADU06434.1; UniProt D3C8S2
laminarin-degrading enzyme (Asphe3_00570), EC 3.2.1.58 - Pseudarthrobacter phenanthrenivorans Sphe3; GenBank ADX71276.1; UniProt F0M5E4
laminarin-degrading enzyme (SBI_09384), EC 3.2.1.58 - Streptomyces bingchenggensis BCW-1; GenBank ADI12502.1; UniProt D7C5X3
laminarin-degrading enzyme (BN159_1797), EC 3.2.1.58 - Streptomyces davaonensis JCM 4913; GenBank CCK26176.1; UniProt K4QTC8
laminarin-degrading enzyme (BN159_1515), EC 3.2.1.58 - Streptomyces davaonensis JCM 4913; GenBank CCK25894.1; UniProt K4QZU1
laminarin-degrading enzyme (SGR_2402), EC 3.2.1.58 - Streptomyces griseus subsp. griseus NBRC 13350; GenBank BAG19231.1; UniProt B1W1K6
laminarin-degrading enzyme (SGR_6722), EC 3.2.1.58 - Streptomyces griseus subsp. griseus NBRC 13350; GenBank BAG23551.1; UniProt B1VMS6
laminarin-degrading enzyme (SHJG_7770), EC 3.2.1.58 - Streptomyces hygroscopicus subsp. jinggangensis 5008; GenBank AEY93037.1; UniProt H2JTG1
laminarin-degrading enzyme (SHJG_8243), EC 3.2.1.58 - Streptomyces hygroscopicus subsp. jinggangensis 5008; GenBank AEY93509.1; UniProt H2K2K7
laminarin-degrading enzyme (SFUL_414), EC 3.2.1.58 - Streptomyces microflavus DSM 40593; GenBank AGK75398.1; UniProt N0CP81
laminarin-degrading enzyme (SFUL_4929), EC 3.2.1.58 - Streptomyces microflavus DSM 40593; GenBank AGK79825.1; UniProt N0CVU7
laminarin-degrading enzyme (SFUL_6252), EC 3.2.1.58 - Streptomyces microflavus DSM 40593; GenBank AGK81135.1; UniProt N0CZE9
laminarin-degrading enzyme (Sfla_2164), EC 3.2.1.58 - Streptomyces pratensis ATCC 33331; GenBank ADW03597.1; UniProt A0A8D4BBF6, C9NCX6
laminarin-degrading enzyme (Sfla_5710), EC 3.2.1.58 - Streptomyces pratensis ATCC 33331; GenBank ADW07102.1; UniProt A0A8D3WLV7, C9NK40
laminarin-degrading enzyme (F750_4648), EC 3.2.1.58 - Streptomyces sp. PAMC 26508; GenBank AGJ57089.1
exo-β-1,3-glucanase (SacteLam55A; SACTE_4363) (Lam55A), EC 3.2.1.58 - Streptomyces sp. SirexAA-E; GenBank AEN12197.1; UniProt G2NFJ9; PDB 4PEW, 4PEX, 4PEY, 4PEZ, 4PF0, 4TYV, 4TZ1, 4TZ3, 4TZ5
laminarin-degrading enzyme (SVEN_0573), EC 3.2.1.58 - Streptomyces venezuelae ATCC 10712; GenBank CCA53860.1; UniProt F2R8E2
laminarin-degrading enzyme (SVEN_0630), EC 3.2.1.58 - Streptomyces venezuelae ATCC 10712; GenBank CCA53917.1; UniProt F2R8J9
laminarin-degrading enzyme (Strvi_6100), EC 3.2.1.58 - Streptomyces violaceusniger Tu 4113; GenBank AEM85591.1; UniProt G2PGL2
laminarin-degrading enzyme (Sros_2003), EC 3.2.1.58 - Streptosporangium roseum DSM 43021; GenBank ACZ84991.1; UniProt D2AW38

This is Glycoside Hydrolase family GH55_1.